Organism: Marvinbryantia formatexigens DSM 14469. Proteins placed by automatic annotation (unreviewed entries).

Sub-pathway: (S)-lactate from pyruvate
Step 1 of 1: L-lactate dehydrogenase (EC 1.1.1.27). Genes: ldh (BRYFOR_06348, C6LCK1)
  (S)-lactate + NAD(+) = pyruvate + NADH + H(+) [RHEA:23444]

Pathway: pyruvate fermentation to lactate (fermentation) in Marvinbryantia formatexigens DSM 14469.
